1,4-dihydroxy-2-naphthoate biosynthesis in Marininema mesophilum

Class: Quinol/quinone metabolism. Proteins placed by automatic annotation (unreviewed entries).

Sub-pathway: 1,4-dihydroxy-2-naphthoate from chorismate
Step 2 of 7: 2-succinyl-5-enolpyruvyl-6-hydroxy-3-cyclohexene-1-carboxylic-acid synthase (EC 2.2.1.9). Genes: menD (SAMN05444487_11277, A0A1H3A2E2)
  isochorismate + 2-oxoglutarate + H(+) = 5-enolpyruvoyl-6-hydroxy-2-succinyl-cyclohex-3-ene-1-carboxylate + CO2 [RHEA:25593]
Step 3 of 7: 2-succinyl-6-hydroxy-2,4-cyclohexadiene-1-carboxylate synthase (EC 4.2.99.20). Genes: menH (SAMN05444487_11278, A0A1H3A2G9)
  5-enolpyruvoyl-6-hydroxy-2-succinyl-cyclohex-3-ene-1-carboxylate = (1R,6R)-6-hydroxy-2-succinyl-cyclohexa-2,4-diene-1-carboxylate + pyruvate [RHEA:25597]
Step 4 of 7: o-succinylbenzoate synthase (EC 4.2.1.113). Genes: menC (SAMN05444487_11282, A0A1H3A0W0)
  (1R,6R)-6-hydroxy-2-succinyl-cyclohexa-2,4-diene-1-carboxylate = 2-succinylbenzoate + H2O [RHEA:10196]
Step 5 of 7: o-succinylbenzoate--CoA ligase (EC 6.2.1.26). Genes: menE (SAMN05444487_11281, A0A1H3A0S8)
  2-succinylbenzoate + ATP + CoA = 2-succinylbenzoyl-CoA + AMP + diphosphate [RHEA:17009]
Step 6 of 7: 1,4-dihydroxy-2-naphthoyl-CoA synthase (EC 4.1.3.36). Genes: menB (SAMN05444487_11279, A0A1H3A1M7)
  2-succinylbenzoyl-CoA + H(+) = 1,4-dihydroxy-2-naphthoyl-CoA + H2O [RHEA:26562]
